Oxidoreductases: acting on the CH-NH group of donors (EC 1.5) in the metabolic network rhea_RICPR of Rickettsia prowazekii (strain Madrid E)

- methylenetetrahydrofolate dehydrogenase (NADP(+)): (6R)-5,10-methylene-5,6,7,8-tetrahydrofolate + NADP(+) <=> (6R)-5,10-methenyltetrahydrofolate + NADPH [generic compartment 1]. Genes: RP515. EC 1.5.1.5
